L-rhamnose degradation II

Organism: Escherichia coli Nissle 1917
Source: ECOL316435-WGSCyc 22.0 (computationally predicted pathway/genome database)

Reaction steps:
1. L-rhamnose <=> L-rhamnofuranose (RXN-12149; spontaneous)
2. L-rhamnofuranose + NADP+ => L-rhamnono-1,4-lactone + NADPH + H+ (EC 1.1.1; RXN-12158)
   no enzyme is linked to this step in the database
3. L-rhamnofuranose + NAD+ => L-rhamnono-1,4-lactone + NADH + H+ (EC 1.1.1.173; L-RHAMNOSE-1-DEHYDROGENASE-RXN)
   no enzyme is linked to this step in the database
   follows step 1
4. H2O + L-rhamnono-1,4-lactone => L-rhamnonate + H+ (EC 3.1.1.65; L-RHAMNONO-14-LACTONASE-RXN)
   no enzyme is linked to this step in the database
   follows step 2
5. L-rhamnonate => H2O + 2-keto-3-deoxy-L-rhamnonate (EC 4.2.1.90; L-RHAMNONATE-DEHYDRATASE-RXN)
   enzyme: L-rhamnonate dehydratase, encoded by GNBM-246
6. 2-keto-3-deoxy-L-rhamnonate => pyruvate + L-lactaldehyde (EC 4.1.2; RXN0-5433)
   no enzyme is linked to this step in the database
7. L-lactaldehyde + NAD+ + H2O => (S)-lactate + NADH + 2 H+ (EC 1.2.1.22; LACTALDDEHYDROG-RXN)
   enzyme: Aldehyde dehydrogenase B, encoded by GNBM-2181
   enzyme: Aldehyde dehydrogenase A, encoded by GNBM-4248
8. L-lactaldehyde + NADP+ + H2O => (S)-lactate + NADPH + 2 H+ (EC 1.2.1; RXN-12165)
   no enzyme is linked to this step in the database
   follows step 6

Genes (3): GNBM-246, GNBM-2181, GNBM-4248

Identifier: PWY-6713
Synonyms: aldolase pathway
Pathway class: L-rhamnose Degradation
Evidence: computational
